AMP biosynthesis via de novo pathway in Andreesenella acetica

Class: Purine metabolism. Proteins placed by automatic annotation (unreviewed entries).

Sub-pathway: AMP from IMP
Step 1 of 2: adenylosuccinate synthase (EC 6.3.4.4). Genes: purA (CACET_c39170, A0A0D8I8I1)
  IMP + L-aspartate + GTP = N(6)-(1,2-dicarboxyethyl)-AMP + GDP + phosphate + 2 H(+) [RHEA:15753]
Step 2 of 2: adenylosuccinate lyase (EC 4.3.2.2). Genes: purB (CACET_c19620, A0A0D8IFJ5)
  N(6)-(1,2-dicarboxyethyl)-AMP = fumarate + AMP [RHEA:16853]
  (2S)-2-[5-amino-1-(5-phospho-beta-D-ribosyl)imidazole-4-carboxamido]succinate = 5-amino-1-(5-phospho-beta-D-ribosyl)imidazole-4-carboxamide + fumarate [RHEA:23920]
